# Mismatch repair - Parabacteroides sp. CT06
KEGG pathway parc03430
Organism: Parabacteroides sp. CT06 (Prokaryotes > Bacteria > Bacteroidota > Parabacteroides)
Genes are placed on KEGG's reference pathway by orthology. The organism may not use every step.
Class: Genetic Information Processing > Replication and repair

Genes
  CI960_21160: DNA mismatch repair protein MutS [K03555]
  CI960_09930: endonuclease MutS2 [K07456]
  CI960_18145: DNA mismatch repair protein MutL [K03572]
  CI960_08390: ATP-dependent DNA helicase [K03657; EC 5.6.2.4]
  CI960_19745: exodeoxyribonuclease VII large subunit [K03601; EC 3.1.11.6]
  xseB (CI960_19740): exodeoxyribonuclease VII small subunit [K03602; EC 3.1.11.6]
  recJ (CI960_05560): single-stranded-DNA-specific exonuclease RecJ [K07462; EC 3.1.-.-]
  CI960_13755: single-stranded DNA-binding protein [K03111]
  CI960_14280: single-stranded DNA-binding protein [K03111]
  CI960_15070: single-stranded DNA-binding protein [K03111]
  CI960_16405: single-stranded DNA-binding protein [K03111]
  CI960_00470: DNA polymerase III subunit alpha [K02337; EC 2.7.7.7]
  dnaN (CI960_07425): DNA polymerase III subunit beta [K02338; EC 2.7.7.7]
  CI960_16865: DNA polymerase III subunit gamma/tau [K02343; EC 2.7.7.7]
  holA (CI960_09290): DNA polymerase III subunit delta [K02340; EC 2.7.7.7]
  CI960_05400: DNA polymerase III subunit delta [K02341; EC 2.7.7.7]
  CI960_19830: DNA polymerase III subunit epsilon [K02342; EC 2.7.7.7]
  CI960_07430: 3'-5' exonuclease [K02342; EC 2.7.7.7]
  CI960_07970: DNA polymerase III subunit epsilon [K02342; EC 2.7.7.7]
  CI960_07750: hypothetical protein [K01972; EC 6.5.1.2]
  CI960_07915: DNA ligase (NAD(+)) LigA [K01972; EC 6.5.1.2]
  CI960_22890: DNA methyltransferase [K06223; EC 2.1.1.72]
  CI960_15510: DNA adenine methylase [K06223; EC 2.1.1.72]
